# Lca5
Organism: Rattus norvegicus (translated from human by orthology)
Evidence: text mining, prediction, high-throughput screens or automatic expansion of pathway diagrams; not curated as such by hand
Identifier: Q5U2Y9
Protein name: Lebercilin

Text-mined or predicted regulation:
1. Transcription factors without a cited paper, each regulates transcription of Lca5: A0A8I5ZMQ8, A6IHU9, Egr1, Fos, Foxa1, Gata2, Gata3, Hnf4a, Tfap2c, Tp53 [PAZAR, DoRothEA confidence D]; Cebpz, Irf3 [ReMap, DoRothEA confidence D]; Mef2c [ARACNe-GTEx, ReMap, DoRothEA confidence C]